One subsystem of EMBL GEMs Franconibacter pulveris DSM 19144, a genome-scale metabolic model of Franconibacter pulveris DSM 19144: 3 reactions and 13 genes.
The model file names no subsystems; reactions are grouped by the subsystem or pathway that their identifiers have in BiGG, VMH, KEGG or MetaCyc, so a group may be only a fragment of its pathway.

- ATP [cytosol] + H2O [cytosol] + L-Arginine [extracellular space] -> ADP [cytosol] + L-Arginine [cytosol] + H+ [cytosol] + Phosphate [cytosol]. L-arginine transport via ABC system (EC 3.6.3.21), encoded by (WP_024556044.1 and WP_024556045.1 and WP_024556047.1 and WP_024561479.1) or (WP_024556199.1 and WP_024556202.1 and WP_024556203.1 and WP_024561366.1).
- ATP [cytosol] + H2O [cytosol] + L-Lysine [extracellular space] -> ADP [cytosol] + H+ [cytosol] + L-Lysine [cytosol] + Phosphate [cytosol]. L-lysine transport via ABC system (EC 3.6.3.21), encoded by WP_024556199.1 and WP_024556202.1 and WP_024556203.1 and WP_024561366.1.
- ATP [cytosol] + H2O [cytosol] + L-Threonine [extracellular space] -> ADP [cytosol] + H+ [cytosol] + Phosphate [cytosol] + L-Threonine [cytosol]. L-threonine transport via ABC system, encoded by WP_024557054.1 and WP_024557055.1 and WP_024557056.1 and WP_024557057.1 and WP_071788467.1.

Subsystem: ATP-driven transport